Regulon: Thecc1EG005447 targets
Species: Theobroma cacao
Database: PlantRegMap
Method: promoter scan with the factor's binding motif, no further support

Genes with the motif in their promoter (1488):
Thecc1EG025393, Thecc1EG007872, Thecc1EG045544, Thecc1EG036814, Thecc1EG027773, Thecc1EG036316, Thecc1EG006299, Thecc1EG010281, Thecc1EG041388, Thecc1EG015723, Thecc1EG039494, Thecc1EG012167, Thecc1EG035046, Thecc1EG031018, Thecc1EG019421, Thecc1EG042409, Thecc1EG034144, Thecc1EG001008, Thecc1EG008099, Thecc1EG015557, Thecc1EG041338, Thecc1EG016233, Thecc1EG027303, Thecc1EG022010, Thecc1EG026936,
Thecc1EG033953, Thecc1EG043416, Thecc1EG001647, Thecc1EG025495, Thecc1EG034485, Thecc1EG041779, Thecc1EG021327, Thecc1EG038803, Thecc1EG041446, Thecc1EG004384, Thecc1EG014641, Thecc1EG041906, Thecc1EG004349, Thecc1EG034826, Thecc1EG033298, Thecc1EG031346, Thecc1EG042892, Thecc1EG021658, Thecc1EG022168, Thecc1EG024528, Thecc1EG045494, Thecc1EG035243, Thecc1EG020103, Thecc1EG005664, Thecc1EG030309,
Thecc1EG026547, Thecc1EG010682, Thecc1EG027629, Thecc1EG033981, Thecc1EG001949, Thecc1EG022192, Thecc1EG005639, Thecc1EG029600, Thecc1EG009683, Thecc1EG046785, Thecc1EG042765, Thecc1EG023328, Thecc1EG036637, Thecc1EG034827, Thecc1EG008128, Thecc1EG021196, Thecc1EG041557, Thecc1EG036876, Thecc1EG029683, Thecc1EG022397, Thecc1EG021040, Thecc1EG006386, Thecc1EG047079, Thecc1EG017037, Thecc1EG005152,
Thecc1EG005689, Thecc1EG020332, Thecc1EG007807, Thecc1EG029458, Thecc1EG011720, Thecc1EG044651, Thecc1EG033766, Thecc1EG006779, Thecc1EG025116, Thecc1EG034525, Thecc1EG042155, Thecc1EG015641, Thecc1EG012619, Thecc1EG000571, Thecc1EG033152, Thecc1EG002054, Thecc1EG030789, Thecc1EG025172, Thecc1EG022049, Thecc1EG033982, Thecc1EG037767, Thecc1EG008076, Thecc1EG020892, Thecc1EG000399, Thecc1EG004246,
Thecc1EG047078, Thecc1EG042123, Thecc1EG014402, Thecc1EG037331, Thecc1EG007309, Thecc1EG034819, Thecc1EG006252, Thecc1EG022950, Thecc1EG039106, Thecc1EG018765, Thecc1EG006343, Thecc1EG046392, Thecc1EG013888, Thecc1EG001865, Thecc1EG030953, Thecc1EG040799, Thecc1EG005018, Thecc1EG026702, Thecc1EG016169, Thecc1EG026669, Thecc1EG041337, Thecc1EG006411, Thecc1EG041430, Thecc1EG022446, Thecc1EG007132,
Thecc1EG011511, Thecc1EG035439, Thecc1EG035113, Thecc1EG019835, Thecc1EG020134, Thecc1EG002805, Thecc1EG037291, Thecc1EG023991, Thecc1EG034103, Thecc1EG029853, Thecc1EG019801, Thecc1EG030320, Thecc1EG018993, Thecc1EG042055, Thecc1EG036840, Thecc1EG024019, Thecc1EG004240, Thecc1EG021910, Thecc1EG015334, Thecc1EG024362, Thecc1EG041711, Thecc1EG019323, Thecc1EG024180, Thecc1EG036269, Thecc1EG011195,
Thecc1EG007350, Thecc1EG046373, Thecc1EG002327, Thecc1EG015378, Thecc1EG034108, Thecc1EG024797, Thecc1EG022011, Thecc1EG029887, Thecc1EG001302, Thecc1EG037249, Thecc1EG019943, Thecc1EG022640, Thecc1EG012768, Thecc1EG021567, Thecc1EG018191, Thecc1EG009694, Thecc1EG002117, Thecc1EG046018, Thecc1EG040613, Thecc1EG008150, Thecc1EG030202, Thecc1EG002532, Thecc1EG028727, Thecc1EG027053, Thecc1EG005710,
Thecc1EG007539, Thecc1EG007162, Thecc1EG030352, Thecc1EG017015, Thecc1EG036856, Thecc1EG032338, Thecc1EG014380, Thecc1EG023801, Thecc1EG021990, Thecc1EG006316, Thecc1EG046916, Thecc1EG000039, Thecc1EG014256, Thecc1EG009409, Thecc1EG027862, Thecc1EG014707, Thecc1EG044877, Thecc1EG022546, Thecc1EG034865, Thecc1EG047081, Thecc1EG029031, Thecc1EG022540, Thecc1EG025341, Thecc1EG029468, Thecc1EG018127,
Thecc1EG015687, Thecc1EG030335, Thecc1EG025914, Thecc1EG029972, Thecc1EG015920, Thecc1EG019648, Thecc1EG009759, Thecc1EG005833, Thecc1EG040202, Thecc1EG020099, Thecc1EG005717, Thecc1EG017990, Thecc1EG028490, Thecc1EG020717, Thecc1EG043216, Thecc1EG029830, Thecc1EG031287, Thecc1EG044723, Thecc1EG034727, Thecc1EG015750, Thecc1EG008432, Thecc1EG003948, Thecc1EG037091, Thecc1EG032650, Thecc1EG034308,
Thecc1EG041781, Thecc1EG015376, Thecc1EG014458, Thecc1EG029916, Thecc1EG019300, Thecc1EG004169, Thecc1EG000142, Thecc1EG011255, Thecc1EG007826, Thecc1EG045493, Thecc1EG027675, Thecc1EG020568, Thecc1EG036981, Thecc1EG029073, Thecc1EG007084, Thecc1EG000116, Thecc1EG037890, Thecc1EG022500, Thecc1EG010144, Thecc1EG002434, Thecc1EG013822, Thecc1EG004951, Thecc1EG035186, Thecc1EG024639, Thecc1EG042204,
Thecc1EG001424, Thecc1EG031513, Thecc1EG014013, Thecc1EG020616, Thecc1EG025924, Thecc1EG026998, Thecc1EG032188, Thecc1EG044260, Thecc1EG015416, Thecc1EG047035, Thecc1EG008374, Thecc1EG035886, Thecc1EG020491, Thecc1EG021804, Thecc1EG021875, Thecc1EG037410, Thecc1EG035182, Thecc1EG037631, Thecc1EG014935, Thecc1EG035317, Thecc1EG015100, Thecc1EG036961, Thecc1EG012362, Thecc1EG038253, Thecc1EG022423,
Thecc1EG001789, Thecc1EG021689, Thecc1EG031349, Thecc1EG019763, Thecc1EG020226, Thecc1EG021044, Thecc1EG041236, Thecc1EG030954, Thecc1EG004534, Thecc1EG041544, Thecc1EG007057, Thecc1EG030393, Thecc1EG004991, Thecc1EG027292, Thecc1EG010980, Thecc1EG027486, Thecc1EG024509, Thecc1EG033734, Thecc1EG009367, Thecc1EG028860, Thecc1EG016708, Thecc1EG044963, Thecc1EG016351, Thecc1EG027978, Thecc1EG035513,
Thecc1EG045266, Thecc1EG017427, Thecc1EG042497, Thecc1EG034366, Thecc1EG024355, Thecc1EG006901, Thecc1EG010661, Thecc1EG006198, Thecc1EG001022, Thecc1EG034709, Thecc1EG031370, Thecc1EG017347, Thecc1EG015099, Thecc1EG043120, Thecc1EG042816, Thecc1EG018981, Thecc1EG037343, Thecc1EG021938, Thecc1EG040384, Thecc1EG012047, Thecc1EG007181, Thecc1EG005158, Thecc1EG000704, Thecc1EG004992, Thecc1EG037207,
Thecc1EG041007, Thecc1EG025927, Thecc1EG007492, Thecc1EG002896, Thecc1EG041895, Thecc1EG043027, Thecc1EG020445, Thecc1EG018977, Thecc1EG007374, Thecc1EG029694, Thecc1EG030837, Thecc1EG038129, Thecc1EG033777, Thecc1EG037921, Thecc1EG009524, Thecc1EG037819, Thecc1EG025929, Thecc1EG045592, Thecc1EG019764, Thecc1EG006622, Thecc1EG038049, Thecc1EG043659, Thecc1EG016591, Thecc1EG038167, Thecc1EG040932,
Thecc1EG005010, Thecc1EG038839, Thecc1EG012711, Thecc1EG006658, Thecc1EG007740, Thecc1EG016736, Thecc1EG034993, Thecc1EG001433, Thecc1EG042003, Thecc1EG042773, Thecc1EG024253, Thecc1EG034339, Thecc1EG030358, Thecc1EG016744, Thecc1EG017204, Thecc1EG030036, Thecc1EG025411, Thecc1EG024971, Thecc1EG026152, Thecc1EG007642, Thecc1EG030935, Thecc1EG005110, Thecc1EG037568, Thecc1EG037129, Thecc1EG018204,
Thecc1EG015253, Thecc1EG031341, Thecc1EG038175, Thecc1EG023741, Thecc1EG023542, Thecc1EG035351, Thecc1EG006662, Thecc1EG031607, Thecc1EG021697, Thecc1EG016928, Thecc1EG034055, Thecc1EG006774, Thecc1EG034091, Thecc1EG006699, Thecc1EG017486, Thecc1EG029390, Thecc1EG016984, Thecc1EG041919, Thecc1EG038132, Thecc1EG019172, Thecc1EG007327, Thecc1EG046421, Thecc1EG018126, Thecc1EG029587, Thecc1EG016574,
Thecc1EG005262, Thecc1EG034606, Thecc1EG021782, Thecc1EG026122, Thecc1EG035034, Thecc1EG015815, Thecc1EG041140, Thecc1EG023137, Thecc1EG019672, Thecc1EG034853, Thecc1EG029246, Thecc1EG015749, Thecc1EG021657, Thecc1EG006636, Thecc1EG015120, Thecc1EG008841, Thecc1EG020437, Thecc1EG037875, Thecc1EG025196, Thecc1EG002457, Thecc1EG020874, Thecc1EG005349, Thecc1EG021901, Thecc1EG006771, Thecc1EG040901,
Thecc1EG014159, Thecc1EG033774, Thecc1EG000621, Thecc1EG024085, Thecc1EG032944, Thecc1EG021155, Thecc1EG020624, Thecc1EG046674, Thecc1EG042895, Thecc1EG005713, Thecc1EG016993, Thecc1EG035988, Thecc1EG017288, Thecc1EG006940, Thecc1EG016349, Thecc1EG041432, Thecc1EG030792, Thecc1EG000739, Thecc1EG024853, Thecc1EG022022, Thecc1EG007482, Thecc1EG025809, Thecc1EG000812, Thecc1EG035195, Thecc1EG010294,
Thecc1EG014128, Thecc1EG040599, Thecc1EG007549, Thecc1EG020433, Thecc1EG015219, Thecc1EG034973, Thecc1EG020834, Thecc1EG026437, Thecc1EG026322, Thecc1EG030632, Thecc1EG041647, Thecc1EG039118, Thecc1EG006826, Thecc1EG033869, Thecc1EG021577, Thecc1EG033979, Thecc1EG018244, Thecc1EG021792, Thecc1EG044182, Thecc1EG020395, Thecc1EG022303, Thecc1EG017468, Thecc1EG035352, Thecc1EG032133, Thecc1EG041972,
Thecc1EG028910, Thecc1EG022000, Thecc1EG015242, Thecc1EG042449, Thecc1EG037660, Thecc1EG006625, Thecc1EG012758, Thecc1EG021555, Thecc1EG030246, Thecc1EG007083, Thecc1EG008067, Thecc1EG004604, Thecc1EG005021, Thecc1EG039967, Thecc1EG033747, Thecc1EG029902, Thecc1EG001629, Thecc1EG021526, Thecc1EG009418, Thecc1EG025990, Thecc1EG011892, Thecc1EG038131, Thecc1EG009557, Thecc1EG041790, Thecc1EG019473,
Thecc1EG000826, Thecc1EG004593, Thecc1EG026774, Thecc1EG021588, Thecc1EG000810, Thecc1EG022284, Thecc1EG005053, Thecc1EG031318, Thecc1EG029075, Thecc1EG039688, Thecc1EG016499, Thecc1EG013063, Thecc1EG030915, Thecc1EG029824, Thecc1EG009998, Thecc1EG042282, Thecc1EG000207, Thecc1EG010284, Thecc1EG038772, Thecc1EG021210, Thecc1EG019599, Thecc1EG024921, Thecc1EG011578, Thecc1EG042018, Thecc1EG021986,
Thecc1EG041286, Thecc1EG026518, Thecc1EG033575, Thecc1EG039542, Thecc1EG023893, Thecc1EG004496, Thecc1EG000252, Thecc1EG015612, Thecc1EG021785, Thecc1EG005396, Thecc1EG034830, Thecc1EG020661, Thecc1EG037307, Thecc1EG016147, Thecc1EG041273, Thecc1EG006623, Thecc1EG037999, Thecc1EG005606, Thecc1EG041809, Thecc1EG005908, Thecc1EG025173, Thecc1EG004662, Thecc1EG045491, Thecc1EG046826, Thecc1EG006727,
Thecc1EG008856, Thecc1EG021937, Thecc1EG001371, Thecc1EG008056, Thecc1EG017118, Thecc1EG028405, Thecc1EG040725, Thecc1EG019372, Thecc1EG015718, Thecc1EG015836, Thecc1EG012666, Thecc1EG038031, Thecc1EG033815, Thecc1EG007624, Thecc1EG030862, Thecc1EG046914, Thecc1EG041312, Thecc1EG016022, Thecc1EG005247, Thecc1EG040941, Thecc1EG041197, Thecc1EG002654, Thecc1EG022493, Thecc1EG020626, Thecc1EG005187,
Thecc1EG011525, Thecc1EG001066, Thecc1EG007468, Thecc1EG022074, Thecc1EG028587, Thecc1EG026726, Thecc1EG004880, Thecc1EG018701, Thecc1EG011779, Thecc1EG016755, Thecc1EG000015, Thecc1EG015942, Thecc1EG029272, Thecc1EG042017, Thecc1EG034256, Thecc1EG015116, Thecc1EG047093, Thecc1EG043851, Thecc1EG026754, Thecc1EG043375, Thecc1EG000813, Thecc1EG016309, Thecc1EG047015, Thecc1EG036832, Thecc1EG025433,
Thecc1EG021237, Thecc1EG027449, Thecc1EG008595, Thecc1EG021778, Thecc1EG005677, Thecc1EG034422, Thecc1EG016848, Thecc1EG014809, Thecc1EG015368, Thecc1EG020766, Thecc1EG011478, Thecc1EG040698, Thecc1EG001080, Thecc1EG022891, Thecc1EG036629, Thecc1EG000348, Thecc1EG030537, Thecc1EG013800, Thecc1EG000038, Thecc1EG027369, Thecc1EG041026, Thecc1EG034855, Thecc1EG005122, Thecc1EG021554, Thecc1EG015621,
Thecc1EG024563, Thecc1EG025989, Thecc1EG038587, Thecc1EG033691, Thecc1EG011176, Thecc1EG022048, Thecc1EG017861, Thecc1EG007300, Thecc1EG001184, Thecc1EG006158, Thecc1EG029423, Thecc1EG015469, Thecc1EG040176, Thecc1EG014866, Thecc1EG016496, Thecc1EG028331, Thecc1EG037363, Thecc1EG033865, Thecc1EG011067, Thecc1EG030649, Thecc1EG022132, Thecc1EG005790, Thecc1EG005492, Thecc1EG014795, Thecc1EG002176,
Thecc1EG000926, Thecc1EG042500, Thecc1EG019937, Thecc1EG029668, Thecc1EG025267, Thecc1EG021696, Thecc1EG036919, Thecc1EG029315, Thecc1EG006527, Thecc1EG038277, Thecc1EG005488, Thecc1EG001144, Thecc1EG025497, Thecc1EG035524, Thecc1EG020532, Thecc1EG025476, Thecc1EG009420, Thecc1EG030243, Thecc1EG002784, Thecc1EG026385, Thecc1EG000172, Thecc1EG011349, Thecc1EG021387, Thecc1EG020128, Thecc1EG001775,
Thecc1EG028791, Thecc1EG005058, Thecc1EG024548, Thecc1EG014532, Thecc1EG011780, Thecc1EG031512, Thecc1EG029760, Thecc1EG014692, Thecc1EG000937, Thecc1EG043471, Thecc1EG005886, Thecc1EG027350, Thecc1EG042153, Thecc1EG002618, Thecc1EG016707, Thecc1EG020266, Thecc1EG004494, Thecc1EG014472, Thecc1EG042661, Thecc1EG006045, Thecc1EG044644, Thecc1EG024761, Thecc1EG011697, Thecc1EG025230, Thecc1EG014299,
Thecc1EG017112, Thecc1EG022082, Thecc1EG015425, Thecc1EG012133, Thecc1EG015705, Thecc1EG030006, Thecc1EG000355, Thecc1EG029865, Thecc1EG024960, Thecc1EG037492, Thecc1EG035004, Thecc1EG021424, Thecc1EG016612, Thecc1EG016255, Thecc1EG012838, Thecc1EG016687, Thecc1EG007159, Thecc1EG006641, Thecc1EG033021, Thecc1EG019777, Thecc1EG035316, Thecc1EG015992, Thecc1EG015804, Thecc1EG038375, Thecc1EG012821,
Thecc1EG021045, Thecc1EG027550, Thecc1EG041859, Thecc1EG031126, Thecc1EG033297, Thecc1EG041614, Thecc1EG040933, Thecc1EG004385, Thecc1EG035220, Thecc1EG020746, Thecc1EG042493, Thecc1EG009901, Thecc1EG016026, Thecc1EG019994, Thecc1EG011977, Thecc1EG028442, Thecc1EG037576, Thecc1EG011192, Thecc1EG042163, Thecc1EG041796, Thecc1EG032452, Thecc1EG029766, Thecc1EG005034, Thecc1EG006652, Thecc1EG011565,
Thecc1EG006606, Thecc1EG020159, Thecc1EG008169, Thecc1EG020493, Thecc1EG034151, Thecc1EG016115, Thecc1EG025899, Thecc1EG007268, Thecc1EG036848, Thecc1EG034243, Thecc1EG025047, Thecc1EG020649, Thecc1EG003819, Thecc1EG007096, Thecc1EG000393, Thecc1EG041268, Thecc1EG000809, Thecc1EG016202, Thecc1EG002904, Thecc1EG040638, Thecc1EG034331, Thecc1EG046860, Thecc1EG021816, Thecc1EG025278, Thecc1EG004541,
Thecc1EG022418, Thecc1EG044729, Thecc1EG030965, Thecc1EG023399, Thecc1EG035820, Thecc1EG005157, Thecc1EG000663, Thecc1EG001038, Thecc1EG006414, Thecc1EG037810, Thecc1EG006601, Thecc1EG041984, Thecc1EG043127, Thecc1EG020756, Thecc1EG005162, Thecc1EG026594, Thecc1EG022097, Thecc1EG019173, Thecc1EG042034, Thecc1EG030884, Thecc1EG034774, Thecc1EG029516, Thecc1EG005450, Thecc1EG000740, Thecc1EG016582,
Thecc1EG042343, Thecc1EG044428, Thecc1EG000651, Thecc1EG028763, Thecc1EG046945, Thecc1EG022340, Thecc1EG026036, Thecc1EG016198, Thecc1EG025640, Thecc1EG038241, Thecc1EG014170, Thecc1EG042277, Thecc1EG041597, Thecc1EG027604, Thecc1EG015443, Thecc1EG008431, Thecc1EG039249, Thecc1EG003905, Thecc1EG022158, Thecc1EG038202, Thecc1EG041938, Thecc1EG034891, Thecc1EG036719, Thecc1EG006027, Thecc1EG004731,
Thecc1EG034463, Thecc1EG037888, Thecc1EG023101, Thecc1EG011616, Thecc1EG000979, Thecc1EG008611, Thecc1EG004922, Thecc1EG041008, Thecc1EG039554, Thecc1EG029635, Thecc1EG013382, Thecc1EG034997, Thecc1EG011862, Thecc1EG029320, Thecc1EG013943, Thecc1EG004874, Thecc1EG004996, Thecc1EG000041, Thecc1EG021355, Thecc1EG021527, Thecc1EG037841, Thecc1EG033645, Thecc1EG028114, Thecc1EG007700, Thecc1EG041952,
Thecc1EG022501, Thecc1EG030773, Thecc1EG045887, Thecc1EG011803, Thecc1EG029751, Thecc1EG025784, Thecc1EG026253, Thecc1EG009707, Thecc1EG043657, Thecc1EG004371, Thecc1EG005914, Thecc1EG029681, Thecc1EG004280, Thecc1EG024774, Thecc1EG004769, Thecc1EG011605, Thecc1EG016170, Thecc1EG041870, Thecc1EG011738, Thecc1EG019920, Thecc1EG029213, Thecc1EG015782, Thecc1EG002435, Thecc1EG032411, Thecc1EG003989,
Thecc1EG029068, Thecc1EG030160, Thecc1EG029704, Thecc1EG002009, Thecc1EG022977, Thecc1EG001398, Thecc1EG031363, Thecc1EG030376, Thecc1EG025008, Thecc1EG021054, Thecc1EG038669, Thecc1EG033540, Thecc1EG038644, Thecc1EG002179, Thecc1EG012815, Thecc1EG008086, Thecc1EG027548, Thecc1EG020534, Thecc1EG029641, Thecc1EG041499, Thecc1EG006898, Thecc1EG001897, Thecc1EG001952, Thecc1EG015328, Thecc1EG034750,
Thecc1EG029065, Thecc1EG040268, Thecc1EG022118, Thecc1EG039855, Thecc1EG016568, Thecc1EG015491, Thecc1EG035660, Thecc1EG017297, Thecc1EG034087, Thecc1EG004936, Thecc1EG004997, Thecc1EG015943, Thecc1EG030681, Thecc1EG011308, Thecc1EG037071, Thecc1EG016500, Thecc1EG012568, Thecc1EG042964, Thecc1EG000783, Thecc1EG031625, Thecc1EG026571, Thecc1EG032378, Thecc1EG026431, Thecc1EG038358, Thecc1EG028739,
Thecc1EG014750, Thecc1EG016634, Thecc1EG016291, Thecc1EG006745, Thecc1EG043130, Thecc1EG004329, Thecc1EG003074, Thecc1EG023913, Thecc1EG020345, Thecc1EG022197, Thecc1EG031217, Thecc1EG016460, Thecc1EG034717, Thecc1EG010250, Thecc1EG019882, Thecc1EG002578, Thecc1EG014722, Thecc1EG032546, Thecc1EG027815, Thecc1EG022003, Thecc1EG003907, Thecc1EG016273, Thecc1EG033806, Thecc1EG005524, Thecc1EG032121,
Thecc1EG002959, Thecc1EG026339, Thecc1EG012023, Thecc1EG000736, Thecc1EG004958, Thecc1EG015703, Thecc1EG000737, Thecc1EG015828, Thecc1EG024943, Thecc1EG019165, Thecc1EG022356, Thecc1EG041676, Thecc1EG043415, Thecc1EG005901, Thecc1EG007172, Thecc1EG031141, Thecc1EG004658, Thecc1EG041873, Thecc1EG002926, Thecc1EG029570, Thecc1EG023171, Thecc1EG038420, Thecc1EG013626, Thecc1EG015245, Thecc1EG010760,
Thecc1EG015609, Thecc1EG045543, Thecc1EG005817, Thecc1EG031201, Thecc1EG012896, Thecc1EG010912, Thecc1EG012791, Thecc1EG002384, Thecc1EG034184, Thecc1EG012538, Thecc1EG026610, Thecc1EG023958, Thecc1EG015166, Thecc1EG038478, Thecc1EG036860, Thecc1EG027172, Thecc1EG001498, Thecc1EG026513, Thecc1EG042961, Thecc1EG011433, Thecc1EG005482, Thecc1EG016418, Thecc1EG014527, Thecc1EG044257, Thecc1EG040875,
Thecc1EG042106, Thecc1EG005820, Thecc1EG016138, Thecc1EG029860, Thecc1EG022547, Thecc1EG016764, Thecc1EG006642, Thecc1EG026645, Thecc1EG030074, Thecc1EG010587, Thecc1EG036903, Thecc1EG037206, Thecc1EG029166, Thecc1EG007583, Thecc1EG012024, Thecc1EG041220, Thecc1EG047031, Thecc1EG037873, Thecc1EG005531, Thecc1EG007667, Thecc1EG021423, Thecc1EG005643, Thecc1EG006750, Thecc1EG008821, Thecc1EG020199,
Thecc1EG043217, Thecc1EG037438, Thecc1EG024252, Thecc1EG028132, Thecc1EG004959, Thecc1EG038453, Thecc1EG038406, Thecc1EG025500, Thecc1EG028547, Thecc1EG026946, Thecc1EG016363, Thecc1EG017094, Thecc1EG005306, Thecc1EG019538, Thecc1EG029515, Thecc1EG019132, Thecc1EG016893, Thecc1EG029804, Thecc1EG043373, Thecc1EG019695, Thecc1EG013758, Thecc1EG004762, Thecc1EG024491, Thecc1EG000835, Thecc1EG006534,
Thecc1EG021206, Thecc1EG045344, Thecc1EG022198, Thecc1EG002168, Thecc1EG034531, Thecc1EG009148, Thecc1EG044253, Thecc1EG042785, Thecc1EG037814, Thecc1EG001733, Thecc1EG020268, Thecc1EG021181, Thecc1EG033803, Thecc1EG037694, Thecc1EG000776, Thecc1EG016826, Thecc1EG045335, Thecc1EG025808, Thecc1EG015725, Thecc1EG044392, Thecc1EG046391, Thecc1EG038242, Thecc1EG029438, Thecc1EG016341, Thecc1EG001499,
Thecc1EG036791, Thecc1EG011596, Thecc1EG030021, Thecc1EG004836, Thecc1EG041693, Thecc1EG015379, Thecc1EG043182, Thecc1EG041105, Thecc1EG036500, Thecc1EG033941, Thecc1EG046816, Thecc1EG038191, Thecc1EG001868, Thecc1EG012286, Thecc1EG024634, Thecc1EG019425, Thecc1EG037677, Thecc1EG024994, Thecc1EG014100, Thecc1EG029115, Thecc1EG036963, Thecc1EG010522, Thecc1EG021121, Thecc1EG014985, Thecc1EG042382,
Thecc1EG021091, Thecc1EG029682, Thecc1EG007906, Thecc1EG022433, Thecc1EG046832, Thecc1EG021241, Thecc1EG019500, Thecc1EG000738, Thecc1EG041878, Thecc1EG007630, Thecc1EG022370, Thecc1EG037585, Thecc1EG034213, Thecc1EG014735, Thecc1EG026765, Thecc1EG019786, Thecc1EG004029, Thecc1EG041976, Thecc1EG004729, Thecc1EG007104, Thecc1EG043533, Thecc1EG008314, Thecc1EG025449, Thecc1EG014749, Thecc1EG038806,
Thecc1EG000989, Thecc1EG012326, Thecc1EG043097, Thecc1EG012321, Thecc1EG001812, Thecc1EG037399, Thecc1EG032277, Thecc1EG025846, Thecc1EG005245, Thecc1EG041400, Thecc1EG006156, Thecc1EG002199, Thecc1EG039895, Thecc1EG000184, Thecc1EG022621, Thecc1EG010393, Thecc1EG016393, Thecc1EG029105, Thecc1EG036858, Thecc1EG024758, Thecc1EG025044, Thecc1EG015374, Thecc1EG010749, Thecc1EG011725, Thecc1EG037632,
Thecc1EG034733, Thecc1EG021705, Thecc1EG039393, Thecc1EG001913, Thecc1EG025926, Thecc1EG010711, Thecc1EG033102, Thecc1EG036628, Thecc1EG002508, Thecc1EG025081, Thecc1EG034833, Thecc1EG021715, Thecc1EG029675, Thecc1EG040439, Thecc1EG034607, Thecc1EG014300, Thecc1EG001686, Thecc1EG021197, Thecc1EG006182, Thecc1EG000548, Thecc1EG014484, Thecc1EG038812, Thecc1EG026730, Thecc1EG044326, Thecc1EG028682,
Thecc1EG005392, Thecc1EG004872, Thecc1EG007717, Thecc1EG005608, Thecc1EG033549, Thecc1EG034340, Thecc1EG006529, Thecc1EG020060, Thecc1EG032942, Thecc1EG005607, Thecc1EG015610, Thecc1EG030268, Thecc1EG043008, Thecc1EG001933, Thecc1EG034892, Thecc1EG016483, Thecc1EG009743, Thecc1EG034487, Thecc1EG044669, Thecc1EG022283, Thecc1EG036992, Thecc1EG042474, Thecc1EG011335, Thecc1EG028479, Thecc1EG026906,
Thecc1EG029106, Thecc1EG003810, Thecc1EG020443, Thecc1EG020859, Thecc1EG038254, Thecc1EG022792, Thecc1EG017644, Thecc1EG046989, Thecc1EG042001, Thecc1EG026233, Thecc1EG036933, Thecc1EG019361, Thecc1EG007437, Thecc1EG015672, Thecc1EG005064, Thecc1EG032120, Thecc1EG020171, Thecc1EG013824, Thecc1EG015608, Thecc1EG022491, Thecc1EG044398, Thecc1EG022290, Thecc1EG011145, Thecc1EG007556, Thecc1EG001050,
Thecc1EG005274, Thecc1EG006302, Thecc1EG041599, Thecc1EG000253, Thecc1EG022754, Thecc1EG042629, Thecc1EG014962, Thecc1EG041959, Thecc1EG034019, Thecc1EG024932, Thecc1EG012220, Thecc1EG014905, Thecc1EG021559, Thecc1EG038909, Thecc1EG020811, Thecc1EG005432, Thecc1EG002124, Thecc1EG038703, Thecc1EG005426, Thecc1EG028515, Thecc1EG046420, Thecc1EG020473, Thecc1EG037892, Thecc1EG005145, Thecc1EG008143,
Thecc1EG036169, Thecc1EG021762, Thecc1EG007178, Thecc1EG006044, Thecc1EG020776, Thecc1EG034200, Thecc1EG038194, Thecc1EG011905, Thecc1EG034494, Thecc1EG033008, Thecc1EG018340, Thecc1EG035319, Thecc1EG000263, Thecc1EG001906, Thecc1EG031704, Thecc1EG030305, Thecc1EG002307, Thecc1EG010640, Thecc1EG034612, Thecc1EG005935, Thecc1EG032623, Thecc1EG038143, Thecc1EG015513, Thecc1EG028630, Thecc1EG011347,
Thecc1EG042897, Thecc1EG020359, Thecc1EG023795, Thecc1EG009695, Thecc1EG007767, Thecc1EG021794, Thecc1EG019677, Thecc1EG033406, Thecc1EG034304, Thecc1EG033009, Thecc1EG010501, Thecc1EG023509, Thecc1EG006775, Thecc1EG009681, Thecc1EG033929, Thecc1EG017111, Thecc1EG025799, Thecc1EG006344, Thecc1EG010591, Thecc1EG045446, Thecc1EG035208, Thecc1EG015254, Thecc1EG010822, Thecc1EG021205, Thecc1EG001646,
Thecc1EG004020, Thecc1EG037911, Thecc1EG015431, Thecc1EG014044, Thecc1EG019696, Thecc1EG003626, Thecc1EG013867, Thecc1EG043880, Thecc1EG034480, Thecc1EG013820, Thecc1EG006739, Thecc1EG042355, Thecc1EG021199, Thecc1EG045034, Thecc1EG041444, Thecc1EG037964, Thecc1EG027448, Thecc1EG032025, Thecc1EG026165, Thecc1EG026764, Thecc1EG037858, Thecc1EG044781, Thecc1EG020821, Thecc1EG028903, Thecc1EG025512,
Thecc1EG039837, Thecc1EG006317, Thecc1EG016647, Thecc1EG003903, Thecc1EG005686, Thecc1EG011974, Thecc1EG001921, Thecc1EG042206, Thecc1EG006747, Thecc1EG037563, Thecc1EG011305, Thecc1EG031672, Thecc1EG015766, Thecc1EG000523, Thecc1EG023189, Thecc1EG016669, Thecc1EG007024, Thecc1EG008270, Thecc1EG006726, Thecc1EG036408, Thecc1EG037257, Thecc1EG016689, Thecc1EG005291, Thecc1EG017950, Thecc1EG015582,
Thecc1EG012850, Thecc1EG015015, Thecc1EG006965, Thecc1EG006695, Thecc1EG043355, Thecc1EG011826, Thecc1EG013823, Thecc1EG030818, Thecc1EG011754, Thecc1EG005789, Thecc1EG005082, Thecc1EG038366, Thecc1EG021341, Thecc1EG000906, Thecc1EG005332, Thecc1EG041486, Thecc1EG021013, Thecc1EG021180, Thecc1EG034265, Thecc1EG043414, Thecc1EG005712, Thecc1EG047097, Thecc1EG005622, Thecc1EG020178, Thecc1EG032557,
Thecc1EG010230, Thecc1EG014934, Thecc1EG003807, Thecc1EG033994, Thecc1EG002413, Thecc1EG029245, Thecc1EG046009, Thecc1EG001744, Thecc1EG038342, Thecc1EG019131, Thecc1EG022219, Thecc1EG028608, Thecc1EG011696, Thecc1EG022063, Thecc1EG004787, Thecc1EG017016, Thecc1EG041741, Thecc1EG045017, Thecc1EG019703, Thecc1EG034014, Thecc1EG036931, Thecc1EG034054, Thecc1EG027000, Thecc1EG021067, Thecc1EG014301,
Thecc1EG036788, Thecc1EG004361, Thecc1EG033413, Thecc1EG034048, Thecc1EG000294, Thecc1EG036819, Thecc1EG026762, Thecc1EG026127, Thecc1EG029699, Thecc1EG004894, Thecc1EG015332, Thecc1EG029854, Thecc1EG025345, Thecc1EG026761, Thecc1EG021791, Thecc1EG010075, Thecc1EG032001, Thecc1EG008373, Thecc1EG003843, Thecc1EG017164, Thecc1EG003585, Thecc1EG007305, Thecc1EG036409, Thecc1EG026451, Thecc1EG014659,
Thecc1EG042127, Thecc1EG011284, Thecc1EG038258, Thecc1EG000726, Thecc1EG008108, Thecc1EG014738, Thecc1EG025199, Thecc1EG018989, Thecc1EG037637, Thecc1EG021359, Thecc1EG008115, Thecc1EG011508, Thecc1EG021245, Thecc1EG034912, Thecc1EG034286, Thecc1EG046998, Thecc1EG008130, Thecc1EG015816, Thecc1EG045664, Thecc1EG021074, Thecc1EG022331, Thecc1EG037799, Thecc1EG021467, Thecc1EG005913, Thecc1EG011149,
Thecc1EG029805, Thecc1EG029512, Thecc1EG021342, Thecc1EG019522, Thecc1EG005818, Thecc1EG006932, Thecc1EG006828, Thecc1EG005750, Thecc1EG021152, Thecc1EG034475, Thecc1EG045136, Thecc1EG028740, Thecc1EG005447, Thecc1EG042135, Thecc1EG025481, Thecc1EG010550, Thecc1EG021360, Thecc1EG018051, Thecc1EG015349, Thecc1EG030377, Thecc1EG022560, Thecc1EG005714, Thecc1EG013300, Thecc1EG002729, Thecc1EG022133,
Thecc1EG042362, Thecc1EG005898, Thecc1EG032940, Thecc1EG016392, Thecc1EG014504, Thecc1EG036805, Thecc1EG018124, Thecc1EG005545, Thecc1EG021198, Thecc1EG011741, Thecc1EG042967, Thecc1EG026349, Thecc1EG032114
